Organism: Proteus mirabilis HI4320. Proteins placed by automatic annotation (unreviewed entries).

Sub-pathway: dimethylallyl diphosphate from isopentenyl diphosphate
Step 1 of 1: isopentenyl-diphosphate Delta-isomerase (EC 5.3.3.2). Genes: idi (PMI2767, B4EYT1)
  isopentenyl diphosphate = dimethylallyl diphosphate [RHEA:23284]

Pathway: dimethylallyl diphosphate biosynthesis (isoprenoid biosynthesis) in Proteus mirabilis HI4320.
